ING2
Organism: Homo sapiens
Modification: phosphorylation
Evidence: text mining, prediction, high-throughput screens or automatic expansion of pathway diagrams; not curated as such by hand; the effect may be indirect
Protein name: Inhibitor of growth protein 2

Proteins and sites reported downstream:
1. NOS3: Ser1177 [REACH, Sparser; PMID 30371203, 32705193]